A KEGG organism pathway
Organism: Dermabacter jinjuensis (Prokaryotes > Bacteria > Actinomycetota > Dermabacter)
Genes are placed on KEGG's reference pathway by orthology. The organism may not use every step.

Reactions:
  5-(5-Phospho-D-ribosylaminoformimino)-1-(5-phosphoribosyl)-imidazole-4-carboxamide <=> N-(5'-Phospho-D-1'-ribulosylformimino)-5-amino-1-(5''-phospho-D-ribosyl)-4-imidazolecarboxamide (R04640, EC 5.3.1.16). Catalysed by phosphoribosyl isomerase A: COP05_03155.
  3-(Imidazol-4-yl)-2-oxopropyl phosphate <=> L-Histidinol phosphate. L-Histidinol phosphate + 2-Oxoglutarate <=> 3-(Imidazol-4-yl)-2-oxopropyl phosphate + L-Glutamate (R03243, EC 2.6.1.9). Catalysed by histidinol-phosphate aminotransferase: hisC (COP05_01850).
  L-Histidinol phosphate => L-Histidinol. L-Histidinol phosphate + H2O <=> L-Histidinol + Orthophosphate (R03013, EC 3.1.3.15). Catalysed by histidinol-phosphatase: COP05_04095.
  N-Formimino-L-glutamate => L-Glutamate. N-Formimino-L-glutamate + H2O <=> L-Glutamate + Formamide (R02285, EC 3.5.3.8). Catalysed by formiminoglutamase: hutG (COP05_00680).

Name of this pathway: Histidine metabolism - Dermabacter jinjuensis
KEGG pathway djj00340
Class: Metabolism > Amino acid metabolism
